A KEGG organism pathway
Organism: Leisingera sp. NJS204 (Prokaryotes > Bacteria > Alphaproteobacteria > Leisingera)
The steps and any description are KEGG's general ones. This genome's genes are matched to them by orthology.

[Reactions]
2-Chloroethanol => Chloroacetaldehyde. 2-Chloroethanol + 2 Ferricytochrome c <=> Chloroacetaldehyde + 2 Ferrocytochrome c + 2 H+ (R05285, EC 1.1.2.8). Catalysed by alcohol dehydrogenase (cytochrome c): ETW24_02620.
Chloroacetaldehyde => Chloroacetic acid. Chloroacetaldehyde + NAD+ + H2O <=> Chloroacetic acid + NADH + H+ (R05286, EC 1.2.1.3). Catalysed by aldehyde dehydrogenase (NAD+): ETW24_00090, ETW24_00140, ETW24_18540, ETW24_21055, ETW24_21140.
Chloroacetic acid => Glycolate. Chloroacetic acid + H2O <=> Glycolate + Hydrochloric acid (R05287, EC 3.8.1.2). Catalysed by 2-haloacid dehalogenase: ETW24_16175, ETW24_01310, ETW24_18240.
trans-3-Chloro-2-propene-1-ol => trans-3-Chloroallyl aldehyde. trans-3-Chloro-2-propene-1-ol + NAD+ <=> trans-3-Chloroallyl aldehyde + NADH + H+ (R05233, EC 1.1.1.1). Catalysed by alcohol dehydrogenase: ETW24_03035; S-(hydroxymethyl)glutathione dehydrogenase / alcohol dehydrogenase: ETW24_15400.
trans-3-Chloroallyl aldehyde => trans-3-Chloroacrylic acid. trans-3-Chloroallyl aldehyde + H2O <=> trans-3-Chloroacrylic acid + 2 H+ (R05237, EC 1.2.1.3). Catalysed by aldehyde dehydrogenase (NAD+): ETW24_00090, ETW24_00140, ETW24_18540, ETW24_21055, ETW24_21140.
cis-3-Chloro-2-propene-1-ol => cis-3-Chloroallyl aldehyde. cis-3-Chloro-2-propene-1-ol + NAD+ <=> cis-3-Chloroallyl aldehyde + NADH + H+ (R05234, EC 1.1.1.1). Catalysed by alcohol dehydrogenase: ETW24_03035; S-(hydroxymethyl)glutathione dehydrogenase / alcohol dehydrogenase: ETW24_15400.
cis-3-Chloroallyl aldehyde => cis-3-Chloroacrylic acid. cis-3-Chloroallyl aldehyde + H2O <=> cis-3-Chloroacrylic acid + 2 H+ (R05238, EC 1.2.1.3). Catalysed by aldehyde dehydrogenase (NAD+): ETW24_00090, ETW24_00140, ETW24_18540, ETW24_21055, ETW24_21140.

The pathway described above: Chloroalkane and chloroalkene degradation - Leisingera sp. NJS204
KEGG pathway lej00625
Class: Metabolism > Xenobiotics biodegradation and metabolism
